# A0A1D6K6W3
Organism: Zea mays

Ligands in cell-cell communication lists:
- A0A1D6MA23: listed by PlantPhoneDB; from orthologs
- A0A3L6ED33: listed by PlantPhoneDB; from orthologs
- A0A3L6ER10: listed by PlantPhoneDB; from orthologs
- LOC100381759: listed by PlantPhoneDB; from orthologs